# Glycerophospholipid metabolism - Fretibacter rubidus
KEGG pathway frb00564
Organism: Fretibacter rubidus (Prokaryotes > Bacteria > Alphaproteobacteria > Fretibacter)
Genes are placed on KEGG's reference pathway by orthology. The organism may not use every step.
Only part of this genome's gene assignments is listed here.
Class: Metabolism > Lipid metabolism

Reactions
- sn-Glycerol 3-phosphate <=> Glycerone phosphate. sn-Glycerol 3-phosphate + FAD <=> Glycerone phosphate + FADH2 (R00848, EC 1.1.5.3). Catalysed by glycerol-3-phosphate dehydrogenase: glpD (AB6B37_11540).
- sn-Glycerol 3-phosphate => 1-Acyl-sn-glycerol 3-phosphate. Acyl phosphate + sn-Glycerol 3-phosphate <=> 1-Acyl-sn-glycerol 3-phosphate + Orthophosphate (R12241, EC 2.3.1.275). Catalysed by acyl phosphate:glycerol-3-phosphate acyltransferase: plsY (AB6B37_11745).
